Purine metabolism in Comamonas serinivorans DSM 26136
Subsystem of EMBL GEMs Comamonas serinivorans DSM 26136, a genome-scale metabolic model of Comamonas serinivorans DSM 26136. It holds 3 reactions.
The model file names no subsystems; reactions are grouped by the subsystem or pathway that their identifiers have in BiGG, VMH, KEGG or MetaCyc, so a group may be only a fragment of its pathway.

reaction | equation | compartment | EC | gene rule | PMID
Allantoin transport in via proton symport | Allantoin [extracellular space] + H+ [extracellular space] <-> Allantoin [cytosol] + H+ [cytosol] | several | - | - | -
Deoxyadenosine kinase | ATP + Deoxyadenosine -> ADP + DAMP + H+ | cytosol | 2.7.1.76 | - | -
Deoxyguanosine kinase | ATP + Deoxyguanosine -> ADP + DGMP + H+ | cytosol | 2.7.1.113, 2.7.1.145, 2.7.1.74 | - | -